Butanoate metabolism in unclassified Prevotella (metagenomic species pangenome msp_1174)
Subsystem of Gut microbiome atlas model msp_1174, a genome-scale metabolic model of unclassified Prevotella (metagenomic species pangenome msp_1174). It holds 5 reactions.
The model file names no subsystems; reactions are grouped by the subsystem or pathway that their identifiers have in BiGG, VMH, KEGG or MetaCyc, so a group may be only a fragment of its pathway.

1. Butanoyl-CoA:orthophosphate butanoyltransferase, EC 2.3.1.19
   Phosphate + H+ + Butyryl-CoA <=> CoA + Butanoylphosphate  (cytosol)

2. 4-Hydroxybutanoate:NAD+ oxidoreductase, EC 1.1.1.61
   NADH + H+ + 4-Oxobutanoate => NAD + 4-Hydroxybutanoate  (cytosol)

3. acetyl-CoA: 4-hydroxybutanoate CoA transferase, EC 2.8.3.-
   Acetyl-CoA + 4-Hydroxybutanoate <=> Acetate + 4-Hydroxybutyryl-CoA  (cytosol)

4. 4-hydroxybutyryl-CoA dehydratase, EC 4.2.1.120
   4-Hydroxybutyryl-CoA <=> H2O + 3-Butenoyl-CoA  (cytosol)

5. Vinylacetyl-CoA delta3-delta2-isomerase, EC 5.3.3.3
   3-Butenoyl-CoA <=> Crotonyl-CoA  (cytosol)